Lipid metabolism > fatty acid metabolism > fatty acid degradation > core beta-oxidation > multifunctional enzyme (MFP)
Physcomitrium patens, MapMan bin assignment (MapMan store resource 542)

Identifier: 5.1.9.2.2
Parent bin: Lipid metabolism > fatty acid metabolism > fatty acid degradation > core beta-oxidation

Genes assigned to this bin (3):
- pp3c1_580v3.1
- pp3c2_20510v3.1
- pp3c7_12670v3.1
